Organism: Capsicum annuum
Source: MapMan bin assignment (PLAZA 5.0)

Genes assigned to this bin (1):
- CAN.G1155.32

MapMan bin: DNA damage response > nonhomologous end-joining (NHEJ) repair > KU-helicase-associated DNA exonuclease (WEX)
Identifier: 14.4.2
Parent bin: DNA damage response > nonhomologous end-joining (NHEJ) repair
